Agmatine biosynthesis in Halomonas aestuarii

Class: Amine and polyamine biosynthesis. Proteins placed by automatic annotation (unreviewed entries).

Sub-pathway: agmatine from L-arginine
Step 1 of 1: arginine decarboxylase (EC 4.1.1.19). Genes: speA (BOX17_06185, A0A1J0VEX6)
  L-arginine + H(+) = agmatine + CO2 [RHEA:17641]
